sjapgem S.japonica carotenoid curated: Reactions with no subsystem (part 7 of 10)
Organism: Saccharina japonica
1402 reactions and 4039 genes.

- uridine955/2504/2580 in 23S rRNA → a pseudouridine955/2504/2580 in 23S rRNA in the cytosol. 23S rRNA pseudouridine955/2504/2580 synthase, encoded by SJ04758.
- a uridine55 in tRNA → a pseudouridine55 in tRNA in the cytosol. tRNA pseudouridine55 synthase, encoded by (SJ08379) or (SJ03529).
- a uridine65 in tRNA → a pseudouridine65 in tRNA in the cytosol. tRNA pseudouridine65 synthase, encoded by (SJ04484) or (SJ04338).
- a uridine13 in tRNA → a pseudouridine13 in tRNA in the cytosol. tRNA pseudouridine13 synthase, encoded by (SJ13453) or (SJ00580) or (SJ03994).
- a uridine32 in tRNA → a pseudouridine32 in tRNA in the cytosol. tRNA pseudouridine32 synthase, encoded by (SJ19705) or (SJ18426).
- uridine746 in 23S rRNA → a pseudouridine746 in 23S rRNA in the cytosol. 23S rRNA pseudouridine746 synthase, encoded by (SJ19705) or (SJ18426).
- 4α,14α-dimethyl-5α-cholesta-8,24-dien-3β-ol + 2 H+ + 3 oxygen + 3 NADPH → 4α-methyl-5α-cholesta-8,14,24-trien-3β-ol + formate + 4 H2O + 3 NADP+ in the cytosol. 4α,14α-dimethyl-5α-cholesta-8,24-dien-3β-ol 14-demethylase, encoded by SJ05072.
- UDP-N-acetyl-α-D-glucosamine + a [protein]-L-serine ⇌ an N-acetyl-β-D-glucosaminyl-L-serine-[glycoprotein] + H+ + UDP in the cytosol. UDP-N-acetylglucosamine:protein-L-serine β-N-acetylglucosaminyltransferase, encoded by (SJ00022) or (SJ01363) or (SJ17017) or (SJ11118) or (SJ16030) or (SJ02445) or (SJ00215) or (SJ20364) or (SJ03824) or (SJ15409) or (SJ10979) or (SJ02718) or (SJ02444).
- UDP-N-acetyl-α-D-glucosamine + a [protein]-L-threonine ⇌ UDP + an N-acetyl-β-D-glucosaminyl-L-threonine-[glycoprotein] + H+ in the cytosol. UDP-N-acetylglucosamine:protein-L-threonine β-N-acetylglucosaminyltransferase, encoded by (SJ00022) or (SJ01363) or (SJ15409) or (SJ11118) or (SJ16030) or (SJ02445) or (SJ00215) or (SJ20364) or (SJ03824) or (SJ17017) or (SJ10979) or (SJ02718) or (SJ02444).
- a [protein]-N6-D-ribulosyl-L-lysine + ATP ⇌ H+ + a [protein]-N6-(3-O-phospho-D-ribulosyl)-L-lysine + ADP in the cytosol. protein-ribulosamine 3-kinase, encoded by (SJ05139) or (SJ07189).
- a [protein]-N6-D-fructosyl-L-lysine + ATP → ADP + H+ + a [protein]-N6-(3-O-phospho-D-fructosyl)-L-lysine in the cytosol. protein-fructosamine 3-kinase, encoded by SJ05139.
- adenosine 2',3'-cyclic monophosphate + H2O → adenosine 2'-monophosphate + H+ in the cytosol. 2',3'-cyclic-nucleotide 3'-phosphodiesterase, encoded by SJ09375.
- guanosine 2',3'-cyclic monophosphate + H2O → H+ + guanosine 2'-monophosphate in the cytosol. 2',3'-cyclic-nucleotide 3'-phosphodiesterase, encoded by SJ09375.
- cytidine 2',3'-cyclic monophosphate + H2O → H+ + cytidine 2'-monophosphate in the cytosol. 2',3'-cyclic-nucleotide 3'-phosphodiesterase, encoded by SJ09375.
- uridine 2'3'-cyclic monophosphate + H2O → H+ + uridine 2'-monophosphate in the cytosol. 2',3'-cyclic-nucleotide 3'-phosphodiesterase, encoded by SJ09375.
- tributyrin + H2O → H+ + 1,2-dibutyrin + butanoate in the cytosol. TriacylGlycerol Lipase, encoded by (SJ14819) or (SJ22060) or (SJ22061) or (SJ17350) or (SJ00011) or (SJ20979) or (SJ22570) or (SJ16425) or (SJ11389) or (SJ12683) or (SJ20890) or (SJ20887) or (SJ20895) or (SJ20884) or (SJ20898) or (SJ20899) or (SJ20889) or (SJ20888) or (SJ20897) or (SJ18635) or (SJ20894) or (SJ20900) or (SJ20891) or (SJ12478) or (SJ20892) or (SJ06461) or (SJ09205) or (SJ13501).
- H2O + an α-D-galactoside → α-D-galactose + a non galactosylated galactose acceptor in the cytosol. alpha-galactosidase, encoded by (SJ05258) or (SJ02145) or (SJ02144).
- an N-acylphosphatidylethanolamine + H2O → an N-acylethanolamine + H+ + a 1,2-diacyl-sn-glycerol 3-phosphate in the cytosol. N-acetylphosphatidylethanolamine-hydrolysing phospholipas, encoded by SJ08019.
- a long-chain acyl-CoA + a 1-acyl-sn-glycerol 3-phosphate ⇌ CoA + a 1,2-diacyl-sn-glycerol 3-phosphate in the cytosol. 1-acyl-sn-glycerol-3-phosphate acyltransferase, encoded by (SJ13801) or (SJ08831) or (SJ01857) or (SJ20565).
- UDP + H2O → phosphate + UMP + H+ in the cytosol. nucleoside-diphosphatase, encoded by (SJ04502) or (SJ00842) or (SJ16444).
- H2O + salicyl-6-hydroxy-2-cyclohexene-on-oyl → H+ + 6-hydroxy-2-cyclohexen-one-carboxylate + salicyl alcohol in the cytosol. carboxylic ester hydrolase, encoded by (SJ05814) or (SJ00346) or (SJ11538) or (SJ03194) or (SJ21292) or (SJ21109) or (SJ12662) or (SJ20892) or (SJ08366) or (SJ03446) or (SJ20895) or (SJ12220) or (SJ16361) or (SJ07752) or (SJ20900) or (SJ20897) or (SJ02790) or (SJ10676) or (SJ05105) or (SJ01789) or (SJ18663) or (SJ18635) or (SJ12255) or (SJ20250) or (SJ16813) or (SJ20887) or (SJ19560) or (SJ03173) or (SJ20889) or (SJ19121) or (SJ04408) or (SJ16448) or (SJ16423) or (SJ00814) or (SJ20884) or (SJ06461) or (SJ16362) or (SJ18009) or (SJ19496) or (SJ09205) or (SJ02841) or (SJ12222) or (SJ09079) or (SJ00011) or (SJ10585) or (SJ01354) or (SJ20888) or (SJ11691) or (SJ03481) or (SJ16427) or (SJ19511) or (SJ05786) or (SJ02751) or (SJ22328) or (SJ22570) or (SJ07027) or (SJ19199) or (SJ18547) or (SJ03174) or (SJ19104) or (SJ05432) or (SJ09625) or (SJ05960) or (SJ13501) or (SJ11012) or (SJ20898) or (SJ04988) or (SJ15519) or (SJ18074) or (SJ01235) or (SJ02498) or (SJ04223) or (SJ20891) or (SJ04395) or (SJ09888) or (SJ05104) or (SJ15654) or (SJ21874) or (SJ02121) or (SJ16853) or (SJ15522) or (SJ00680) or (SJ18316) or (SJ20894) or (SJ20899) or (SJ20977) or (SJ01382) or (SJ03879) or (SJ20890) or (SJ12219) or (SJ14819) or (SJ12478).
- cellotetraose + H2O → 2 β-D-cellobiose in the cytosol. cellulose 1,4-beta-cellobiosidase, encoded by SJ06513.
- a [phosphatase 2A protein] C-terminal L-leucine methyl ester + H2O → a [phosphatase 2A protein] C-terminal L-leucine + methanol + H+ in the cytosol. protein phosphatase methylesterase, encoded by SJ00346.
- 1-palmitoyl-2-linoleoyl-phosphatidylcholine + H2O → 1-18:2-2-lysophosphatidylcholine + palmitate + H+ in the cytosol. phosphatidylcholine 1-acylhydrolase, encoded by (SJ22570) or (SJ02841) or (SJ01382) or (SJ21874) or (SJ14819).
- a carotenoid ψ-end group → a carotenoid β-end group in the cytosol. CrtL, encoded by SJ04962.
- 5'-phospho-ribonucleotide-[tRNAHis] + ATP + GTP → 5'-triphospho-guanosine-ribonucleotide-[tRNAHis] + diphosphate + AMP in the cytosol. tRNAHis guanylyltransferase, encoded by SJ20564.
- ATP + H+ + 5'-phospho-ribonucleotide-[tRNAHis] → 5'-(5'-diphosphoadenosine)-ribonucleotide-[tRNAHis] + diphosphate in the cytosol. tRNAHis adenylyltransferase, encoded by SJ20564.
- 5'-(5'-diphosphoadenosine)-ribonucleotide-[tRNAHis] + GTP → H+ + 5'-triphospho-guanosine-ribonucleotide-[tRNAHis] + AMP in the cytosol. tRNAHis guanylyltransferase, encoded by SJ20564.
- chitin + H2O → N,N'-diacetylchitobiose in the cytosol. chitinase-domain containing protein, encoded by SJ19451.
- an organic molecule + H2O + 2 oxygen → 2 H+ + an alcohol + 2 superoxide in the cytosol. xanthine oxidase (superoxide-forming), encoded by (SJ05668) or (SJ13100) or (SJ13098) or (SJ05660) or (SJ05673) or (SJ05674) or (SJ13095) or (SJ13101).
- a chitodextrin + H2O → N,N',N''-triacetylchitotriose in the cytosol. chitinase-domain containing protein, encoded by SJ19451.
- sphinganine (C20) + NADP+ ⇌ 3-dehydrosphinganine (C20) + NADPH + H+ in the cytosol. 3-ketodihydrosphinganine (C20) reductase, encoded by SJ12778.
- NADP+ + L-threo-sphinganine ⇌ H+ + NADPH + 3-dehydrosphinganine in the cytosol. 3-ketodihydrosphinganine (C18) reductase, encoded by SJ12778.
- perakine + NADPH + H+ → raucaffrinoline + NADP+ in the cytosol. perakine reductase, encoded by SJ00186.
- cholesterol + 3 NADH + 2 H+ + 3 oxygen → (25S)-3β-hydroxycholest-5-en-26-oate + 3 NAD+ + 4 H2O in the cytosol. cholest-4-en-3-one 26-monooxygenase, encoded by SJ20106.
- a uridine38/39 in tRNA ⇌ a pseudouridine38/39 in tRNA in the cytosol. Deg1, encoded by SJ10070.
- H2O + 8-oxo-dGDP → 8-oxo-dGMP + phosphate + H+ in the cytosol. 8-oxo-dGDP diphosphatase, encoded by SJ06120.
- 2 H2O + 8-oxo-dGTP ⇌ 8-oxo-dGMP + 2 phosphate + 2 H+ in the cytosol. RXN-14205, encoded by SJ16444.
- a 5'-(N7-methyl 5'-triphosphoguanosine)-(purine-ribonucleotide)-[mRNA] + H2O ⇌ N7-methylguanosine 5'-diphosphate + a 5'-phosphopurine-[mRNA] + 2 H+ in the cytosol. m7GpppN-mRNA hydrolase, encoded by SJ12572.
- H2O + a 5'-(N7-methyl 5'-triphosphoguanosine)-(purine-ribonucleotide)-[mRNA] ⇌ N7-methylguanosine 5'-phosphate + a 5'-diphospho-purine-[mRNA] + 2 H+ in the cytosol. m7GpppX diphosphatase, encoded by SJ07914.
- 3 H+ + cyanate + hydrogencarbonate → ammonium + 2 CO2 in the cytosol. cyanate hydratase, encoded by SJ02288.
- H+ + (Z)-3-ureidoacrylate peracid + H2O → (Z)-3-peroxyaminoacrylate + ammonium + CO2 in the cytosol. (Z)-3-ureidoacrylate peracid amidohydrolase, encoded by SJ13434.
- H+ + (Z)-2-methylureidoacrylate peracid + H2O → (Z)-2-methyl-peroxyaminoacrylate + ammonium + CO2 in the cytosol. (Z)-2-methylureidoacrylate peracid amidohydrolase, encoded by SJ13434.
- (Z)-2-methylureidoacrylate peracid + H2O → carbamate + (Z)-2-methyl-peroxyaminoacrylate + H+ in the cytosol. peroxyureidoacrylate/ureidoacrylate amidohydrolase, encoded by SJ13434.
- a 3-oxo-docosapentaenoyl [acp] + NADPH + H+ → NADP+ + a (3R)-3-hydroxy-docosapentaenoyl-[acp] in the cytosol. fatty acid synthase, encoded by (SJ06617) or (SJ03883) or (SJ18059) or (SJ10624) or (SJ19629) or (SJ04769) or (SJ17743) or (SJ00613) or (SJ06616) or (SJ06944) or (SJ04443) or (SJ00320) or (SJ13014) or (SJ11672) or (SJ15983) or (SJ04229).
- (R)-NADPHX → (S)-NADPHX in the cytosol. NADPHX epimerase, encoded by (SJ18665) or (SJ18666) or (SJ03655).
- ATP + (S)-NADPHX ⇌ NADPH + ADP + phosphate + H+ in the cytosol. ATP-dependent NADPH-hydrate dehydratase, encoded by SJ04267.
- 4 2-aminophenol + 2 oxygen → 4 1,2-benzoquinone monoimine + 4 H2O in the cytosol. 2-aminophenol:oxygen oxidoreductase, encoded by SJ09941.
- S-sulfanylglutathione + oxygen + H2O → glutathione + sulfite + 2 H+ in the cytosol. Sulfur:oxygen oxidoreductase, encoded by SJ18452.
- 1-chloro-2,4-dinitrobenzene + glutathione ⇌ H+ + chloride + 2,4-dinitrophenyl-S-glutathione in the cytosol. glutathione S-transferase, encoded by (SJ16882) or (SJ14909) or (SJ21059) or (SJ22287) or (SJ22286) or (SJ22285) or (SJ22284) or (SJ22289) or (SJ20157) or (SJ22288) or (SJ16879) or (SJ16883) or (SJ16880) or (SJ02440) or (SJ02442) or (SJ16877) or (SJ16876) or (SJ02437) or (SJ02439) or (SJ16878) or (SJ16191) or (SJ14641) or (SJ08182) or (SJ03114) or (SJ21179) or (SJ06139) or (SJ12876) or (SJ20094) or (SJ06204) or (SJ21512) or (SJ12557) or (SJ16356) or (SJ21204) or (SJ21926).
- hydrogen peroxide + 2 glutathione → 2 H2O + glutathione disulfide in the cytosol. glutathione:hydrogen-peroxide oxidoreductase, encoded by SJ17873.
- NADH + glutathione disulfide + H+ → 2 glutathione + NAD+ in the cytosol. glutathione-disulfide reductase (EC 1.8.1.7), encoded by SJ17355.
- glutathione + glycyl-glycine → γ-L-glutamyl-glycylglycine + L-cysteinyl-glycine in the cytosol. γ-glutamyltranspeptidase, encoded by (SJ08598) or (SJ08599).
- glutathione disulfide + H+ + NADPH → NADP+ + 2 glutathione in the cytosol. glutathione-disulfide reductase (NADP), encoded by SJ17355.
- a (3R)-3-hydroxyacyl-CoA + NADP+ ⇌ a 3-oxoacyl-CoA + NADPH + H+ in the cytosol. acetoacetyl-CoA reductase, encoded by (SJ01444) or (SJ06969).
- a (3S)-3-hydroxyacyl-CoA + NAD+ ⇌ NADH + H+ + a 3-oxoacyl-CoA in the cytosol. 3-hydroxyacyl-CoA dehydrogenase, encoded by (SJ21390) or (SJ01444) or (SJ17348) or (SJ16470) or (SJ16180) or (SJ07211) or (SJ06127) or (SJ03584).
- CoA + (15Z)-tetracosenoate + ATP → (Z)-15-tetracosenoyl-CoA + diphosphate + AMP in the cytosol. 15-tetracosenoate—CoA ligase, encoded by (SJ03650) or (SJ13972) or (SJ08691) or (SJ08692) or (SJ05591) or (SJ08690).
- phosphatidylglycerophosphate (1-octadecenoyl(9Z), 2-palmitoyl) + H2O → phosphate + 1-oleoyl-2-palmitoyl-phosphatidylglycerol in the cytosol. phosphatidylglycerophosphatase, encoded by (SJ19931) or (SJ14627).
- 2 geranylgeranyl diphosphate → 2 diphosphate + 15-cis-phytoene in the cytosol. 15-cis-phytoene synthase, encoded by SJ02885.
- 15-cis-phytoene + 2 a plastoquinone → 2 a plastoquinol + 9,15,9'-tri-cis-ζ-carotene in the cytosol. 15-cis phytoene desaturase, encoded by SJ08891.
- H2O + a 1-phosphatidyl-1D-myo-inositol 4-phosphate → D-myo-inositol (1,4)-bisphosphate + H+ + a 1,2-diacyl-sn-glycerol in the cytosol. phosphatidylinositol phospholipase C, encoded by (SJ16244) or (SJ20221) or (SJ16245).
- dihomo γ-linolenoyl-CoA + H2O → di-homo-γ-linolenate + CoA + H+ in the cytosol. palmitoyl-CoA hydrolase, encoded by SJ09703.
- 11-oxo-β-amyrin + 3 NADPH + 3 oxygen + 2 H+ → glycyrrhetinate + 3 NADP+ + 4 H2O in the cytosol. 11-oxo-beta-amyrin 30-oxidase, encoded by SJ09087.
- a mercapturate + H2O → acetate + an L-cysteine-S-conjugate in the cytosol. RXN-13684, encoded by (SJ21981) or (SJ09884).
- an L-cysteine-S-conjugate → 2-aminoprop-2-enoate + a thiol in the cytosol. RXN-15582, encoded by SJ03867.
- L-gulono-1,4-lactone + oxygen → L-ascorbate + hydrogen peroxide + H+ in the cytosol. L-gulonolactone oxidase, encoded by (SJ03311) or (SJ03315).
- 3 NADPH + 2 H+ + 24,25-dihydrolanosterol + 3 oxygen → 3 NADP+ + 4,4-dimethyl-5-α-cholesta-8,14-dien-3-β-ol + formate + 4 H2O in the cytosol. 24,25-dihydrolanosterol 14-demethylase, encoded by SJ05072.
- 3 NADH + 2 H+ + 4α-methyl-zymosterol + 3 oxygen → 3 NAD+ + 4α-carboxy-5α-cholesta-8,24-dien-3β-ol + 4 H2O in the cytosol. RXN-13709-4-METHYL-824-CHOLESTADIENOL/NADH/OXYGEN-MOLECULE/PROTON//CPD-4702/NAD/WATER.76., no gene assigned.
- 3 NADPH + 4α-methyl-zymosterol + 3 oxygen + 2 H+ → 4 H2O + 3 NADP+ + 4α-carboxy-5α-cholesta-8,24-dien-3β-ol in the cytosol. RXN-13709-4-METHYL-824-CHOLESTADIENOL/NADPH/OXYGEN-MOLECULE/PROTON//CPD-4702/NADP/WATER.78., no gene assigned.
- 3 NADH + 4,4-dimethylzymosterol + 3 oxygen + 2 H+ → 4α-carboxy-4β-methyl-5α-cholesta-8,24-dien-3β-ol + 4 H2O + 3 NAD+ in the cytosol. RXN-13712-44-DIMETHYL-824-CHOLESTADIENOL/NADH/OXYGEN-MOLECULE/PROTON//CPD-4577/NAD/WATER.79., no gene assigned.
- 3 NADPH + 4,4-dimethylzymosterol + 3 oxygen + 2 H+ → 3 NADP+ + 4 H2O + 4α-carboxy-4β-methyl-5α-cholesta-8,24-dien-3β-ol in the cytosol. RXN-13712-44-DIMETHYL-824-CHOLESTADIENOL/NADPH/OXYGEN-MOLECULE/PROTON//CPD-4577/NADP/WATER.81., no gene assigned.
- 3-hydroxy-isobutanoyl-CoA + H2O → 3-hydroxy-isobutanoate + H+ + CoA in the cytosol. 3-hydroxyisobutyryl-CoA hydrolase, encoded by (SJ14130) or (SJ21390) or (SJ14591) or (SJ11169) or (SJ00040) or (SJ22164) or (SJ22166) or (SJ16590) or (SJ04418) or (SJ07211) or (SJ03913).
- (2R)-homocitrate ⇌ (1R,2S)-homoisocitrate in the cytosol. (R)-2-hydroxybutane-1,2,4-tricarboxylate hydro-lyase [(1R,2S)-1-hydroxybutane-1,2,4-tricarboxylate-forming], encoded by SJ09771.
- 3 NADPH + 2 H+ + 3 oxygen + a 14α-methylsteroid → a Δ14steroid + formate + 4 H2O + 3 NADP+ in the cytosol. RXN-13961, encoded by SJ05072.
- an adenine37 in tRNAala + H2O + H+ ⇌ a hypoxanthine37 in tRNAala + ammonium in the cytosol. ADAR1, encoded by (SJ17056) or (SJ11072).
- H2O + an adenine34 in tRNA + H+ ⇌ ammonium + a hypoxanthine 34 in tRNAs in the cytosol. ADAR1, encoded by SJ04837.
- 4-deoxy-β-D-gluc-4-enuronosyl-2-sulfate-(1,3)-N-acetyl-β-D-galactosamine + H2O → N-acetyl-D-galactosamine + 5-dehydro-4-deoxy-2-O-sulfo-D-glucuronate in the cytosol. β-D-4-deoxy-gluc-4-enuronosyl-2-sulfate-(1,3)-N-acetyl-β-D-galactosamine hydrolase, encoded by (SJ13212) or (SJ15657).
- glycerophosphoglycerol + H2O → glycerol + H+ + sn-glycerol 3-phosphate in the cytosol. glycerophosphoglycerol phosphodiesterase, encoded by (SJ16458) or (SJ00999).
- NAD+ + L-arabinitol ⇌ aldehydo-L-arabinose + H+ + NADH in the cytosol. L-Arabitol:NAD+ 1-oxidoreductase, encoded by SJ05644.
- (S)-2-aceto-2-hydroxybutanoate ⇌ (R)-3-hydroxy-3-methyl-2-oxopentanoate in the cytosol. (S)-2-Aceto-2-hydroxybutanoate:NADP+ oxidoreductase (isomerizing), encoded by SJ10245.
- phosphoenolpyruvate + GDP + H+ → pyruvate + GTP in the cytosol. RXN-14117, encoded by (SJ13451) or (SJ17585) or (SJ18193) or (SJ18192).
- 4-phosphooxy-L-threonine + H2O → 4-hydroxy-L-threonine + phosphate in the cytosol. RXN-14125, encoded by SJ11569.
- glycerophosphoserine + H2O → L-serine + sn-glycerol 3-phosphate + H+ in the cytosol. glycerophosphoserine phosphodiesterase, encoded by (SJ16458) or (SJ00999).
- L-serine → pyruvate + ammonium in the cytosol. L-serine ammonia-lyase, encoded by (SJ08066) or (SJ15468).
- L-serine + (1S,2R)-1-C-(indol-3-yl)glycerol 3-phosphate → L-tryptophan + H2O + D-glyceraldehyde 3-phosphate in the cytosol. tryptophan synthase, encoded by (SJ20325) or (SJ09991) or (SJ16706) or (SJ10955) or (SJ15468).
- GTP + H2O → GMP + diphosphate + H+ in the cytosol. nucleotide diphosphatase, encoded by (SJ04934) or (SJ22529) or (SJ19893) or (SJ07337) or (SJ19894) or (SJ12166) or (SJ08856) or (SJ08998).
- 2,5-diamino-6-(5-phospho-D-ribitylamino)pyrimidin-4(3H)-one + NADP+ ⇌ 2,5-diamino-6-(5-phospho-D-ribosylamino)pyrimidin-4(3H)-one + H+ + NADPH in the cytosol. 2,5-diamino-6-ribosylamino-4(3H)-pyrimidinone 5'-phosphate reductase (nadph), encoded by SJ02182.
- H2O + scopolin → scopoletin + D-glucopyranose in the cytosol. beta-glucosidase, encoded by (SJ14193) or (SJ19930) or (SJ17199) or (SJ00855) or (SJ05782) or (SJ18318) or (SJ05257) or (SJ05740) or (SJ16402) or (SJ05533) or (SJ05741) or (SJ18897) or (SJ04558) or (SJ14973) or (SJ04559) or (SJ11958) or (SJ05532).
- GTP + 2 H2O → GMP + 2 phosphate + 2 H+ in the cytosol. nucleoside-triphosphatase, encoded by (SJ00842) or (SJ16444).
- 4-aminobutanal + NADP+ + H2O ⇌ 4-aminobutanoate + 2 H+ + NADPH in the cytosol. 4-Aminobutyraldehyde:NAD+ oxidoreductase, encoded by (SJ06456) or (SJ06470) or (SJ05897) or (SJ11331).
- 4-aminobutanoate [cytosol] + L-glutamate [extracellular] → L-glutamate [cytosol] + 4-aminobutanoate [extracellular]. 4-aminobutyrate/glutamate antiport, encoded by SJ17432.
- ATP + 2'-deoxyribose → ADP + H+ + 2-deoxy-D-ribose 5-phosphate in the cytosol. ribokinase, encoded by (SJ08247) or (SJ07367) or (SJ01736).
- prop-2-ynal + NAD+ + H2O → propynoate + NADH + 2 H+ in the cytosol. aldehyde dehydrogenase (NAD), encoded by (SJ06456) or (SJ06470) or (SJ05897) or (SJ11331) or (SJ11330) or (SJ22552) or (SJ17249) or (SJ06047) or (SJ00435) or (SJ09287) or (SJ06359) or (SJ10107).
- D-glucurono-6,3-lactone + NAD+ + 2 H2O → D-glucarate + 3 H+ + NADH in the cytosol. aldehyde dehydrogenase (NAD), encoded by (SJ05897) or (SJ06456) or (SJ06470) or (SJ11331) or (SJ11330) or (SJ22552) or (SJ17249) or (SJ06047) or (SJ00435) or (SJ09287) or (SJ06359) or (SJ10107).
- β-nicotinate D-ribonucleotide + H2O → β-D-ribosylnicotinate + phosphate in the cytosol. 5'-nucleotidase, encoded by (SJ15366) or (SJ18402) or (SJ16098) or (SJ09030) or (SJ18895).
- dIDP + ATP ⇌ ADP + dITP in the cytosol. nucleoside diphosphate kinase, encoded by (SJ10125) or (SJ21816) or (SJ07124) or (SJ16893) or (SJ08159) or (SJ21705) or (SJ21967) or (SJ20794) or (SJ20076).
- dITP + H2O → H+ + dIMP + diphosphate in the cytosol. 2'-Deoxyinosine-5'-triphosphate pyrophosphohydrolase, encoded by (SJ19893) or (SJ19894).
- meso-diaminopimelate + NADP+ ⇌ (S)-2,3,4,5-tetrahydrodipicolinate + ammonium + NADPH + 2 H+ in the cytosol. diaminopimelate dehydrogenase, no gene assigned.
- isovaleryl-CoA + H+ + FAD ⇌ 3-methylcrotonyl-CoA + FADH2 in the cytosol. RXN-14264, encoded by (SJ07241) or (SJ15262) or (SJ19669).
- H2O + perillyl aldehyde + NAD+ → NADH + 2 H+ + perillate in the cytosol. perillyl aldehyde dehydrogenase, encoded by (SJ06456) or (SJ06470) or (SJ05897) or (SJ11331) or (SJ11330) or (SJ22552) or (SJ17249) or (SJ06047) or (SJ00435) or (SJ09287) or (SJ06359) or (SJ10107).
- H2O + maltoheptaose → maltohexaose + D-glucopyranose in the cytosol. alpha-1,4-glucosidase, encoded by (SJ09229) or (SJ02824) or (SJ20354).
- H2O + maltohexaose → maltopentaose + D-glucopyranose in the cytosol. alpha-1,4-glucosidase, encoded by (SJ09229) or (SJ02824) or (SJ20354).
- H2O + maltopentaose → maltotetraose + D-glucopyranose in the cytosol. alpha-1,4-glucosidase, encoded by (SJ09229) or (SJ02824) or (SJ20354).
- phosphate + maltopentaose → maltotetraose + α-D-glucopyranose 1-phosphate in the cytosol. phosphorylase, encoded by SJ18078.
- maltohexaose + phosphate → maltopentaose + α-D-glucopyranose 1-phosphate in the cytosol. phosphorylase, encoded by SJ18078.
- maltoheptaose + phosphate → α-D-glucopyranose 1-phosphate + maltohexaose in the cytosol. phosphorylase, encoded by SJ18078.
- (S)-3-hydroxy-(5Z)-tetradecenoyl-CoA + NAD+ ⇌ NADH + H+ + 3-oxo-(5Z)-tetradecenoyl-CoA in the cytosol. 3-hydroxyacyl-CoA dehydrogenase, encoded by (SJ21390) or (SJ16470).
- 3-oxo-(5Z)-tetradecenoyl-CoA + CoA → (3Z)-dodec-3-enoyl-CoA + acetyl-CoA in the cytosol. 3-ketoacyl-CoA thiolase, encoded by (SJ14898) or (SJ21818) or (SJ16470) or (SJ09371) or (SJ21817).
- ATP + H2O + carbamoyl phosphate → diphosphate + O-carbamoyladenylate + phosphate in the cytosol. ATP carbamoyltransferase, encoded by SJ02092.
- kanamycin A + O-carbamoyladenylate → 6''-O-carbamoylkanamycin A + AMP + H+ in the cytosol. kanamycin A carbamoyltransferase, encoded by SJ02092.
- tobramycin + O-carbamoyladenylate → AMP + H+ + nebramycin 5' in the cytosol. tobramycin 6''-carbamoyltransferase, encoded by SJ02092.
- kanamycin B + O-carbamoyladenylate → 6''-O-carbamoylkanamycin B + AMP + H+ in the cytosol. kanamycin B 6''-carbamoyltransferase, encoded by SJ02092.
- propionamide + H2O → propanoate + ammonium in the cytosol. amidase, encoded by (SJ01848) or (SJ11012) or (SJ16279) or (SJ22527).
- acetamide + H2O → acetate + ammonium in the cytosol. amidase, encoded by (SJ01848) or (SJ11012) or (SJ16279) or (SJ22527).
- ATP + a [protein]-L-threonine ⇌ a [protein] L-threonine phosphate + ADP + H+ in the cytosol. protein serine/threonine/tyrosine kinase, encoded by (SJ18488) or (SJ09063) or (SJ22548) or (SJ22422) or (SJ22654) or (SJ04040) or (SJ08912) or (SJ11229) or (SJ07736) or (SJ15137) or (SJ03349) or (SJ12746) or (SJ06589) or (SJ10943) or (SJ19608) or (SJ08441) or (SJ09611) or (SJ00823) or (SJ06637) or (SJ19303) or (SJ18701) or (SJ09616) or (SJ01009) or (SJ02374) or (SJ05645) or (SJ01597) or (SJ04937) or (SJ22314) or (SJ05434) or (SJ14440) or (SJ18156) or (SJ07873) or (SJ03411) or (SJ16513) or (SJ05676) or (SJ03554) or (SJ19517) or (SJ06298) or (SJ07226) or (SJ13397) or (SJ00329) or (SJ18169) or (SJ09623) or (SJ19787) or (SJ13752) or (SJ04447) or (SJ17240) or (SJ03166) or (SJ08650) or (SJ16354) or (SJ01350) or (SJ20503) or (SJ10946) or (SJ02725) or (SJ14913) or (SJ15982) or (SJ03047) or (SJ19420) or (SJ22653) or (SJ19607) or (SJ22152) or (SJ02152) or (SJ01598) or (SJ10335) or (SJ16357) or (SJ16021) or (SJ05934) or (SJ09609) or (SJ08355) or (SJ21966) or (SJ17818) or (SJ06590) or (SJ01311) or (SJ18616) or (SJ22113) or (SJ03592) or (SJ16285).
- sn-glycerol 1-phosphate + H2O → glycerol + phosphate in the cytosol. glycerol-1-phosphatase, encoded by SJ19426.
- a phosphatidylcholine + H2O → α-linolenate + a 1-acyl-sn-glycero-3-phosphocholine in the cytosol. RXN-1501_METACYC18.5, encoded by SJ04543.
- a 1-acyl-sn-glycero-3-phosphocholine + H2O → sn-glycero-3-phosphocholine + a carboxylate + H+ in the cytosol. lysophospholipase, encoded by (SJ06461) or (SJ16448) or (SJ19560) or (SJ03124) or (SJ21109) or (SJ09511) or (SJ07752) or (SJ16427) or (SJ16853) or (SJ04408).
- α-linolenate + CoA + ATP → α-linolenoyl-CoA + diphosphate + AMP in the cytosol. alpha-Linolenic acid:CoA ligase (AMP-forming), encoded by SJ03650.
- a D-aminoacyl-[tRNA] + H2O → a D-amino acid + an uncharged tRNA + H+ in the cytosol. D-aminoacyl-tRNA deacylase, encoded by SJ01789.
- L-cystine → 2-aminoprop-2-enoate + thiocysteine in the cytosol. RXN-15128, encoded by SJ20026.
- 1-aminocyclopropane-1-carboxylate → (2Z)-2-aminobut-2-enoate + H+ in the cytosol. 1-aminocyclopropane-1-carboxylate deaminase, encoded by SJ20325.
- ATP + carbamoyl phosphate + tobramycin + H2O → AMP + diphosphate + phosphate + nebramycin 5' + H+ in the cytosol. RXN-15284, encoded by SJ02092.
- carbamoyl phosphate + kanamycin A + ATP + H2O → 6''-O-carbamoylkanamycin A + AMP + diphosphate + phosphate + H+ in the cytosol. RXN-15285, encoded by SJ02092.
- ATP + H2O + carbamoyl phosphate + kanamycin B → 6''-O-carbamoylkanamycin B + AMP + H+ + phosphate + diphosphate in the cytosol. RXN-15287, encoded by SJ02092.
- an [E1 ubiquitin-activating enzyme]-S-ubiquitinyl-L-cysteine + an N-terminal amino acyl-[protein] ⇌ an [E1 ubiquitin-activating enzyme]-L-cysteine + H+ + an N-terminal-monoubiquitinyl-[protein] in the cytosol. RXN-15565, encoded by SJ20124.
- pseudouridine 5'-phosphate + H2O ⇌ phosphate + pseudouridine in the cytosol. RXN-15703, encoded by SJ19426.
- a palmitoyl-[acp] + 1-stearoyl-sn-glycerol 3-phosphate → a holo-[acyl-carrier protein] + 1-stearoyl-2-palmitoyl-sn-glycerol 3-phosphate in the cytosol. 1-acylglycerol-3-phosphate O-palmitoyltransferase, encoded by (SJ13801) or (SJ08831) or (SJ01857) or (SJ20565) or (SJ18009) or (SJ13643) or (SJ15136) or (SJ09888) or (SJ10647) or (SJ13501).
- 1-stearoyl-2-palmitoyl-sn-glycerol 3-phosphate + H2O ⇌ 1-stearoyl-2-palmitoyl-glycerol + phosphate in the cytosol. phosphatidate phosphatase, encoded by (SJ13957) or (SJ07066) or (SJ21389) or (SJ21676) or (SJ07984).
- stearoyl-CoA + 2-palmitoylglycerol ⇌ CoA + 1-stearoyl-2-palmitoyl-glycerol in the cytosol. 2-ACYLGLYCEROL-O-ACYLTRANSFERASE-RXN-CPD66-43/STEAROYL-COA//CPD-17271/CO-A.38., no gene assigned.
- 1-stearoyl-2-palmitoyl-glycerol + H2O → 2-palmitoylglycerol + stearate + H+ in the cytosol. RXN-1602-CPD-17271/WATER//CPD66-43/STEARIC_ACID/PROTON.46., no gene assigned.
- 2-palmitoylglycerol + H2O → H+ + palmitate + glycerol in the cytosol. RXN-7952-CPD66-43/WATER//GLYCEROL/PALMITATE/PROTON.42., no gene assigned.
- hydrogen peroxide + stearate → H2O + (R)-2-hydroxystearate in the cytosol. RXN-11820-STEARIC_ACID/HYDROGEN-PEROXIDE//R-2-HYDROXYSTEARATE/WATER.58., no gene assigned.
- docosahexaenoyl-CoA + H2O ⇌ CoA + docosahexaenoate + H+ in the cytosol. palmitoyl-CoA hydrolase, encoded by SJ09703.
- a stearoyl-[acp] + 1-stearoyl-sn-glycerol 3-phosphate → 1-stearoyl-2-stearoyl-sn-glycerol 3-phosphate + a holo-[acyl-carrier protein] in the cytosol. 1-acylglycerol-3-phosphate O-acyltransferase, encoded by (SJ13801) or (SJ08831) or (SJ01857) or (SJ20565) or (SJ18009) or (SJ13643) or (SJ15136) or (SJ09888) or (SJ10647) or (SJ13501).
- an oleoyl-[acp] + 1-stearoyl-sn-glycerol 3-phosphate → 1-stearoyl-2-oleoyl-sn-glycerol 3-phosphate + a holo-[acyl-carrier protein] in the cytosol. 1-acylglycerol-3-phosphate O-acyltransferase, encoded by (SJ13801) or (SJ08831) or (SJ01857) or (SJ20565) or (SJ18009) or (SJ13643) or (SJ15136) or (SJ09888) or (SJ10647) or (SJ13501).
- 3-({[(2R,3R)-3-carbamoyloxiran-2-yl]carbonyl}amino)-L-alanine + ATP + L-valine ⇌ dapdiamide E + ADP + phosphate + H+ in the cytosol. RXN-16294, encoded by (SJ11003) or (SJ05967).
- ATP + a [mitogen-activated protein kinase]-L-tyrosine ⇌ a [mitogen-activated protein kinase] L-tyrosine phosphate + H+ + ADP in the cytosol. RXN-16317, encoded by (SJ06637) or (SJ16357) or (SJ19607) or (SJ16021) or (SJ03592) or (SJ15982) or (SJ19608) or (SJ05934) or (SJ02374) or (SJ22422).
- 3-aci-nitropropanoate + oxygen → 3-oxopropanoate + nitrite + Unspecified__45__Degradation__45__Products_c in the cytosol. RXN-16322, encoded by SJ01387.
- a very-long-chain fatty acid + CoA + ATP → a very long chain fatty acyl-CoA + diphosphate + AMP in the cytosol. very-long-chain fatty-acyl-CoA synthetase, encoded by (SJ03650) or (SJ13972) or (SJ08691) or (SJ08692) or (SJ05591) or (SJ08690).
- 4-deoxy-β-D-gluc-4-enuronosyl-(1,3)-N-acetyl--D-glucosamine 6-sulfate + H2O ⇌ N-acetyl-D-glucosamine 6-sulfate + 4-deoxy-L-threo-hex-4-enopyranuronate in the cytosol. RXN-16512, encoded by (SJ13212) or (SJ15657).
- decanal + NAD+ + H2O → decanoate + NADH + 2 H+ in the cytosol. aldehyde dehydrogenase (NAD), encoded by (SJ11330) or (SJ22552) or (SJ06470) or (SJ17249) or (SJ06047) or (SJ00435) or (SJ09287) or (SJ06359) or (SJ11331) or (SJ10107) or (SJ06456) or (SJ05897).
- dodecanal + NAD+ + H2O → laurate + NADH + 2 H+ in the cytosol. aldehyde dehydrogenase (NAD), encoded by (SJ11330) or (SJ06470) or (SJ22552) or (SJ17249) or (SJ06047) or (SJ00435) or (SJ09287) or (SJ06359) or (SJ11331) or (SJ06456) or (SJ10107) or (SJ05897).
- (2E)-hexadecenal + NAD+ + H2O → (2E)-hexadecenoate + NADH + 2 H+ in the cytosol. aldehyde dehydrogenase (NAD), encoded by (SJ11330) or (SJ22552) or (SJ06470) or (SJ17249) or (SJ06047) or (SJ00435) or (SJ09287) or (SJ06359) or (SJ11331) or (SJ10107) or (SJ06456) or (SJ05897).
- dolichyl diphosphooligosaccharide + a [protein]-L-asparagine ⇌ a [glycoprotein]-L-asparagine-[oligosaccharide] + H+ + a dolichyl diphosphate in the cytosol. 2.4.1.119-RXN, encoded by (SJ02055) or (SJ08534) or (SJ19404) or (SJ04308) or (SJ12004).
- H2O + a dolichyl diphosphate ⇌ a dolichyl phosphate + H+ + phosphate in the cytosol. DOLICHYLDIPHOSPHATASE-RXN, encoded by SJ07066.
- 4 3-hydroxy-4-methylanthranilate + 3 oxygen ⇌ 2 actinocin + 6 H2O in the cytosol. actinocin synthase, encoded by SJ09941.
- ATP + (R)-lipoate + a [lipoyl-carrier protein]-L-lysine → diphosphate + H+ + AMP + a [lipoyl-carrier protein]-N6-lipoyl-L-lysine in the cytosol. lipoate-protein ligase, encoded by (SJ04393) or (SJ03663) or (SJ11692) or (SJ06657).
- a [protein]-Nτ-phospho-L-histidine + H2O → phosphate + a [protein]-L-histidine in the cytosol. Nτ-phospho-L-histidine phosphatase, encoded by SJ06007.
- 3 NADPH + 3 H+ + geranylgeranyl bacteriochlorophyllide a → bacteriochlorophyll a + 3 NADP+ in the cytosol. RXN-17426, encoded by SJ15264.
- geranylgeranyl bacteriopheophytin + 3 NADPH + 3 H+ → 3 NADP+ + bacteriopheophytin a in the cytosol. RXN-17427, encoded by SJ15264.
- geranylgeranyl chlorophyll a + 3 NADPH + 3 H+ → chlorophyll a + 3 NADP+ in the cytosol. RXN-17428, encoded by SJ15264.
- a (3R)-3-hydroxyacyl-CoA ⇌ a cis-2-enoyl-CoA + H2O in the cytosol. enoyl-CoA hydratase, encoded by (SJ21390) or (SJ10275) or (SJ07211) or (SJ03913) or (SJ14591) or (SJ03584).
- geranylgeranyl bacteriochlorophyllide b + 3 NADPH + 3 H+ → bacteriochlorophyll b + 3 NADP+ in the cytosol. geranylgeranyl-bacteriochlorophyll b reductase, encoded by SJ15264.
- 2-hydroxyisobutyramide + H2O → 2-hydroxy-2-methylpropanoate + ammonium in the cytosol. amidase, encoded by (SJ01848) or (SJ11012) or (SJ16279) or (SJ22527).
- 1,2-epoxypropane + H2O → propane-1,2-diol in the cytosol. epoxide hydrolase, encoded by (SJ14289) or (SJ19012) or (SJ15996) or (SJ15995).
- 1,2-epoxypropane + H2O ⇌ propane-1,2-diol in the cytosol. epoxide hydrolase, encoded by (SJ14289) or (SJ19012) or (SJ15996) or (SJ15995).
- acetol + oxygen + a reduced [NADPH-hemoprotein reductase] ⇌ 2 H2O + an oxidized [NADPH-hemoprotein reductase] + methylglyoxal in the cytosol. RXN-17627, encoded by (SJ12861) or (SJ19505) or (SJ18127).
- methylglyoxal + H2O → (R)-lactate + H+ in the cytosol. glyoxalase, encoded by (SJ19830) or (SJ08953) or (SJ20171) or (SJ09200) or (SJ11959) or (SJ05945) or (SJ09372) or (SJ13886) or (SJ21165) or (SJ19492) or (SJ13358) or (SJ00067) or (SJ00229).
- 3 NADH + 3 oxygen + cholest-4-en-3-one + 2 H+ → 3 NAD+ + 4 H2O + (25S)-3-oxocholest-4-en-26-oate in the cytosol. cholest-4-en-3-one 26-monooxygenase, encoded by SJ20106.
- oxygen + cholesterol + NADH + H+ → NAD+ + (25S)-26-hydroxycholesterol + H2O in the cytosol. cholest-4-en-3-one 26-monooxygenase, encoded by SJ20106.
- (25S)-26-hydroxycholesterol + NADH + H+ + oxygen → (25S)-26-oxocholesterol + NAD+ + 2 H2O in the cytosol. cholest-4-en-3-one 26-monooxygenase, encoded by SJ20106.
- (25S)-26-oxocholesterol + NADH + oxygen → NAD+ + H2O + (25S)-3β-hydroxycholest-5-en-26-oate in the cytosol. cholest-4-en-3-one 26-monooxygenase, encoded by SJ20106.
- NADPH + a (2R,3R)-dihydroflavonol + H+ → a (2R,3S,4S)-leucoanthocyanidin + NADP+ in the cytosol. RXN-17678, encoded by SJ06064.
- D-threitol + NADP+ ⇌ D-erythrulose + NADPH + H+ in the cytosol. erythrulose reductase, encoded by (SJ12149) or (SJ15785).
- hydroxypyruvaldehyde phosphate + H2O + NAD+ → 3-phosphooxypyruvate + NADH + 2 H+ in the cytosol. aldehyde dehydrogenase (NAD), encoded by (SJ11330) or (SJ06470) or (SJ22552) or (SJ17249) or (SJ06047) or (SJ00435) or (SJ09287) or (SJ06359) or (SJ11331) or (SJ06456) or (SJ10107) or (SJ05897).
- p-nitrophenyl-α-D-galactopyranoside + H2O → H+ + Galactose + 4-nitrophenol in the cytosol. alpha-galactosidase, encoded by (SJ02144) or (SJ05258).
- 3-ethylmalate + NAD+ ⇌ NADH + 3-ethyl-2-oxosuccinate + H+ in the cytosol. RXN-18210, encoded by SJ21291.
- starch + H2O → a large-branched glucan in the cytosol. alpha-amylase, encoded by SJ00547.
- dihydrolipoamide + NAD+ ⇌ lipoamide + NADH + H+ in the cytosol. Dihydrolipoamide:NAD+ oxidoreductase, encoded by SJ13629.
- a cytidine34 in tRNAIle2 + L-lysine + ATP → a lysidine34 in tRNAIle2 + AMP + diphosphate + 2 H+ in the cytosol. tRNAIle-lysidine synthetase, encoded by (SJ20061) or (SJ22053).
- N6-(Δ2-isopentenyl)-adenosine 5'-diphosphate + H2O ⇌ H+ + N6-(Δ2-isopentenyl)-adenosine 5'-monophosphate + phosphate in the cytosol. rxn07851, no gene assigned.
- H2O + N6-(Δ2-isopentenyl)-adenosine 5'-monophosphate → α-D-ribose 5-phosphate + N6-dimethylallyladenine in the cytosol. RXN-4313-CPD-4205/WATER//CPD-15318/CPD-4209.35., no gene assigned.
- H2O + N6-(Δ2-isopentenyl)-adenosine 5'-monophosphate → β-D-ribose 5-phosphate + N6-dimethylallyladenine in the cytosol. RXN-4313-CPD-4205/WATER//CPD-16551/CPD-4209.35., no gene assigned.
- ATP + 2-succinylbenzoate + CoA → ADP + phosphate + 4-(2'-carboxyphenyl)-4-oxobutyryl-CoA in the cytosol. RXN-7614, encoded by SJ03066.
- (N-acetyl-β-D-glucosaminyl-1,2)-α-D-mannosyl-1,3-(β-N-acetyl-D-glucosaminyl-1,2-α-D-mannosyl-1,6)-β-D-mannosyl-R + UDP-N-acetyl-α-D-glucosamine ⇌ H+ + UDP + N-acetyl-β-D-glucosaminyl-1,4-(N-acetyl-D-glucosaminyl-1,2)-α-D-mannosyl-1,3-(β-N-acetyl-D-glucosaminyl-1,2-α-D-mannosyl-1,6)-β-D-mannosyl-R in the cytosol. Alpha-1,3-mannosyl-glycoprotein 4-beta-N-acetylglucosaminyltransferase C, encoded by SJ13702.
- NADPH + H+ + a (2E,4E)-alkane-2,4-dienoyl-CoA → a (2E)-alkan-2-enoyl-CoA + NADP+ in the cytosol. 2,4-dienoyl-CoA reductase, encoded by SJ18892.
- S-(2-hydroxyacyl)glutathione + H2O → glutathione + a 2-hydroxy carboxylate in the cytosol. RXN-7919, encoded by (SJ16600) or (SJ01144).
- oxygen + 9'-cis-neoxanthin → (3S,5R,6S)-5,6-epoxy-3-hydroxy-5,6-dihydro-12'-apo-β-caroten-12'-al + 2-cis,4-trans-xanthoxin in the cytosol. RXN-7973-CPD-7424/OXYGEN-MOLECULE//CPD-7279/CPD-7280.44., no gene assigned.
- D-tryptophan + oxygen → N-formyl-D-kynurenine in the cytosol. D-tryptophan:oxygen 2,3-oxidoreductase (decyclizing), encoded by SJ12575.
- D-alanine + H2O + oxygen → hydrogen peroxide + pyruvate + ammonium in the cytosol. glycine oxidase, encoded by SJ17412.
- oxygen + sarcosine + H2O → methylamine + hydrogen peroxide + glyoxylate in the cytosol. glycine oxidase, encoded by SJ17412.
- H2O + H+ + N-ethylglycine + oxygen → ethylamine + glyoxylate + hydrogen peroxide in the cytosol. glycine oxidase, encoded by SJ17412.
- NADPH + H+ + geranylgeranyl bacteriopheophytin → NADP+ + dihydrogeranylgeranyl bacteriopheophytin in the cytosol. geranylgeranyl-bacteriopheophytin reductase, encoded by SJ15264.
- dihydrogeranylgeranyl bacteriopheophytin + NADPH + H+ → tetrahydrogeranylgeranyl bacteriopheophytin + NADP+ in the cytosol. dihydrogeranylgeranyl-bacteriopheophytin reductase, encoded by SJ15264.
- H+ + NADPH + tetrahydrogeranylgeranyl bacteriopheophytin → bacteriopheophytin a + NADP+ in the cytosol. tetrahydrogeranylgeranyl-bacteriopheophytin reductase, encoded by SJ15264.
- 1-dodecanol + icosanoyl-CoA ⇌ CoA + dodecyl icosanoate in the cytosol. 1-dodecanol-O-arachinoyltransferase, encoded by (SJ21726) or (SJ01916) or (SJ02128) or (SJ18627).
- a monoamine + H2O + oxygen + H+ → an aldehyde + a primary amine + hydrogen peroxide in the cytosol. monoamine oxidase, encoded by SJ07831.
- ammonium [extracellular] → ammonium [cytosol]. Ammonia transport via diffusion, encoded by (SJ20782) or (SJ07980).
- H2O + icosanoyl-CoA → CoA + H+ + arachidate in the cytosol. palmitoyl-CoA hydrolase, encoded by SJ09703.
- oxygen + a sugar alcohol → an aldose + hydrogen peroxide in the cytosol. alditol oxidase, encoded by (SJ14480) or (SJ14476).
- (R)-lipoate + [glycine cleavage system lipoyl-carrier protein]-L-lysine + ATP → AMP + diphosphate + a [glycine-cleavage complex H protein] N6-lipoyl-L-lysine + H+ in the cytosol. lipoate--GcvH protein ligase, encoded by SJ06657.
- H+ + a uridine in tRNA + NADPH → a 5,6-dihydrouridine in tRNA + NADP+ in the cytosol. dihydrouridine synthase, encoded by (SJ02308) or (SJ02952) or (SJ00968).